Organism: Hibiscus syriacus. Proteins placed by automatic annotation (unreviewed entries).

Member: enoyl-CoA hydratase (EC 4.2.1.17); 3-hydroxybutyryl-CoA epimerase (EC 5.1.2.3); Delta(3)-Delta(2)-enoyl-CoA isomerase (EC 5.3.3.8). Genes: F3Y22_tig00111954pilonHSYRG00013 (A0A6A2X7W5), F3Y22_tig00111095pilonHSYRG00055 (A0A6A2Z0Y1), F3Y22_tig00111013pilonHSYRG00077 (A0A6A2Z6N5), F3Y22_tig00110890pilonHSYRG01113 (A0A6A2ZH91), F3Y22_tig00110467pilonHSYRG00118 (A0A6A3ALC2), F3Y22_tig00000218pilonHSYRG00242 (A0A6A3D342)
  a (3S)-3-hydroxyacyl-CoA = a (2E)-enoyl-CoA + H2O [RHEA:16105]
  a 4-saturated-(3S)-3-hydroxyacyl-CoA = a (3E)-enoyl-CoA + H2O [RHEA:20724]
  (3S)-3-hydroxybutanoyl-CoA = (3R)-3-hydroxybutanoyl-CoA [RHEA:21760]
  a (3E)-enoyl-CoA = a 4-saturated (2E)-enoyl-CoA [RHEA:45228]
  a (3Z)-enoyl-CoA = a 4-saturated (2E)-enoyl-CoA [RHEA:45900]
Other members. Genes: F3Y22_tig00111540pilonHSYRG00222 (A0A6A2YEA1), F3Y22_tig00111402pilonHSYRG00732 (A0A6A2YJ98), F3Y22_tig00111540pilonHSYRG00227 (A0A6A2YJD3), F3Y22_tig00110372pilonHSYRG00115 (A0A6A3AVL0), F3Y22_tig00110372pilonHSYRG00113 (A0A6A3AWQ0)

Pathway: fatty acid beta-oxidation (lipid metabolism) in Hibiscus syriacus.
